Pathway: Carbon fixation pathways in prokaryotes - Aneurinibacillus soli
KEGG pathway asoc00720
Organism: Aneurinibacillus soli (Prokaryotes > Bacteria > Bacilli > Aneurinibacillus)
Genes are placed on KEGG's reference pathway by orthology. The organism may not use every step.
Class: Metabolism > Energy metabolism

Reductive citrate cycle (Arnon-Buchanan cycle) (module M00173, partly present)
(1) Acetyl-CoA => Pyruvate. 2 Reduced ferredoxin + Acetyl-CoA + CO2 + 2 H+ <=> 2 Oxidized ferredoxin + Pyruvate + CoA (R01196, EC 1.2.7.1, 1.2.7.11). Catalysed by pyruvate ferredoxin oxidoreductase alpha subunit: porA (CB4_03105); pyruvate ferredoxin oxidoreductase gamma subunit: porC (CB4_03106); 2-oxoglutarate/2-oxoacid ferredoxin oxidoreductase subunit alpha: korA (CB4_02993); 2-oxoglutarate/2-oxoacid ferredoxin oxidoreductase subunit beta: korB (CB4_02992).
(2) Pyruvate => Phosphoenolpyruvate. ATP + Pyruvate + Orthophosphate <=> AMP + Phosphoenolpyruvate + Diphosphate (R00206, EC 2.7.9.1). Catalysed by pyruvate, orthophosphate dikinase: ppdK (CB4_03019).
(3) Phosphoenolpyruvate => Oxaloacetate. Reaction R00345. No gene is listed for this step.
* Alternative to steps 2-3: Pyruvate => Oxaloacetate. ATP + Pyruvate + HCO3- <=> ADP + Orthophosphate + Oxaloacetate (R00344, EC 6.4.1.1). Catalysed by pyruvate carboxylase: cfiB_2 (CB4_03419).
(4) Oxaloacetate => (S)-Malate. (S)-Malate + NAD+ <=> Oxaloacetate + NADH + H+ (R00342, EC 1.1.1.37). Catalysed by malate dehydrogenase: mdh_2 (CB4_03718).
(5) (S)-Malate <=> Fumarate. (S)-Malate <=> Fumarate + H2O (R01082, EC 4.2.1.2). Catalysed by fumarate hydratase, class I: ttdB (CB4_01515); fumarate hydratase, class II: fumC (CB4_02825).
(6) Fumarate <=> Succinate. Quinone + Succinate <=> Hydroquinone + Fumarate (R02164, EC 1.3.5.1). Catalysed by succinate dehydrogenase flavoprotein subunit: frdA (CB4_01111); succinate dehydrogenase iron-sulfur subunit: frdB (CB4_01112); succinate dehydrogenase cytochrome b subunit: sdhC (CB4_01110).
(7) Succinate => Succinyl-CoA. ATP + Succinate + CoA <=> ADP + Orthophosphate + Succinyl-CoA (R00405, EC 6.2.1.5). Catalysed by succinyl-CoA synthetase alpha subunit: sucD (CB4_01829); succinyl-CoA synthetase beta subunit: sucC (CB4_01828).
(8) Succinyl-CoA => 2-Oxoglutarate. 2 Reduced ferredoxin + Succinyl-CoA + CO2 + 2 H+ <=> 2 Oxidized ferredoxin + 2-Oxoglutarate + CoA (R01197, EC 1.2.7.11, 1.2.7.3). Catalysed by 2-oxoglutarate/2-oxoacid ferredoxin oxidoreductase subunit alpha: korA; 2-oxoglutarate/2-oxoacid ferredoxin oxidoreductase subunit beta: korB.
(9) 2-Oxoglutarate => Isocitrate. Isocitrate + NADP+ <=> 2-Oxoglutarate + CO2 + NADPH + H+ (R00267, EC 1.1.1.42). Catalysed by isocitrate dehydrogenase: icd (CB4_03719).
(10) Isocitrate => cis-Aconitate. Isocitrate <=> cis-Aconitate + H2O (R01900, EC 4.2.1.3). Catalysed by aconitate hydratase: citB_1 (CB4_00805), citB_2 (CB4_00840).
(11) cis-Aconitate => Citrate. Citrate <=> cis-Aconitate + H2O (R01325, EC 4.2.1.3). Catalysed by aconitate hydratase: citB_1, citB_2.
(12) Citrate => (3S)-Citryl-CoA. Reaction R01322. No gene is listed for this step.
(13) (3S)-Citryl-CoA => Oxaloacetate + Acetyl-CoA. Reaction R00354. No gene is listed for this step.

Further reactions
* Acetyl-CoA => Malonyl-CoA. ATP + Acetyl-CoA + HCO3- <=> ADP + Orthophosphate + Malonyl-CoA (R00742, EC 6.4.1.2). Catalysed by acetyl-CoA carboxylase, biotin carboxylase subunit: cfiB_1 (CB4_01598), accA1 (CB4_01649); acetyl-CoA carboxylase carboxyl transferase subunit alpha: accA_2 (CB4_03725), accA_1 (CB4_03474); acetyl-CoA carboxylase carboxyl transferase subunit beta: accD_2 (CB4_03726), accD_1 (CB4_03475); acetyl-CoA carboxylase biotin carboxyl carrier protein: accB (CB4_01597), yngHB (CB4_01650).
* 3-Hydroxypropanoate => 3-Hydroxypropionyl-CoA. 3-Hydroxypropionyl-CoA + Diphosphate + AMP <=> 3-Hydroxypropanoate + CoA + ATP (R09286, EC 6.2.1.36). Catalysed by acrylyl-CoA reductase (NADPH) / 3-hydroxypropionyl-CoA dehydratase / 3-hydroxypropionyl-CoA synthetase: acs (CB4_03834).
* 3-Hydroxypropionyl-CoA => Propenoyl-CoA. 3-Hydroxypropionyl-CoA <=> Propenoyl-CoA + H2O (R03045, EC 4.2.1.116). Catalysed by acrylyl-CoA reductase (NADPH) / 3-hydroxypropionyl-CoA dehydratase / 3-hydroxypropionyl-CoA synthetase: acs.
* Propenoyl-CoA => Propanoyl-CoA. Propanoyl-CoA + NADP+ <=> Propenoyl-CoA + NADPH + H+ (R00919, EC 1.3.1.84). Catalysed by acrylyl-CoA reductase (NADPH) / 3-hydroxypropionyl-CoA dehydratase / 3-hydroxypropionyl-CoA synthetase: acs.
* (R)-Methylmalonyl-CoA <=> Succinyl-CoA (R00833, EC 5.4.99.2). Catalysed by methylmalonyl-CoA mutase, N-terminal domain: scpA_4 (CB4_03314); methylmalonyl-CoA mutase, C-terminal domain: scpA_3 (CB4_03313).
* Acetoacetyl-CoA => Acetyl-CoA. 2 Acetyl-CoA <=> CoA + Acetoacetyl-CoA (R00238, EC 2.3.1.9). Catalysed by acetyl-CoA C-acetyltransferase: mmgA (CB4_00553), thlA_1 (CB4_00588), thlA_2 (CB4_01025), thlA_3 (CB4_01996).
* 10-Formyltetrahydrofolate => 5,10-Methenyltetrahydrofolate. 5,10-Methenyltetrahydrofolate + H2O <=> 10-Formyltetrahydrofolate + H+ (R01655, EC 3.5.4.9). Catalysed by methylenetetrahydrofolate dehydrogenase (NADP+) / methenyltetrahydrofolate cyclohydrolase: folD (CB4_01604).
* 5,10-Methenyltetrahydrofolate => 5,10-Methylenetetrahydrofolate. 5,10-Methylenetetrahydrofolate + NADP+ <=> 5,10-Methenyltetrahydrofolate + NADPH (R01220, EC 1.5.1.5). Catalysed by methylenetetrahydrofolate dehydrogenase (NADP+) / methenyltetrahydrofolate cyclohydrolase: folD.
* Acetyl phosphate <=> Acetate. ATP + Acetate <=> ADP + Acetyl phosphate (R00315, EC 2.7.2.1). Catalysed by acetate kinase: ackA (CB4_02173).
* Acetate => Acetyl-CoA. ATP + Acetate + CoA <=> AMP + Diphosphate + Acetyl-CoA (R00235, EC 6.2.1.1). Catalysed by acetyl-CoA synthetase: acsA_1 (CB4_01500), acsA_3 (CB4_03431), acsA_4 (CB4_03502).
